A KEGG organism pathway
Organism: Collinsella stercoris (Prokaryotes > Bacteria > Actinomycetota > Collinsella)
Genes are placed on KEGG's reference pathway by orthology. The organism may not use every step.

[Genes]
  secE (LK434_00530): preprotein translocase subunit SecE [K03073]
  secG (LK434_00970): preprotein translocase subunit SecG [K03075]
  secY (LK434_05020): preprotein translocase subunit SecY [K03076]
  LK434_08500: YidC/Oxa1 family membrane protein insertase [K03217]
  secA (LK434_04915): preprotein translocase subunit SecA [K03070; EC 7.4.2.8]
  ftsY (LK434_03165): signal recognition particle-docking protein FtsY [K03110]
  ffh (LK434_03170): signal recognition particle protein [K03106; EC 3.6.5.4]
  tatA (LK434_00385): twin-arginine translocase TatA/TatE family subunit [K03116]
  tatC (LK434_06505): twin-arginine translocase subunit TatC [K03118]
  LK434_05870: type IV secretory system conjugative DNA transfer family protein [K03205; EC 7.4.2.8]

This pathway is Bacterial secretion system - Collinsella stercoris.
KEGG pathway cstc03070
Class: Environmental Information Processing > Membrane transport
